Citric Acid Cycle in Spiroplasma turonicum Tab4c
Subsystem of EMBL GEMs Spiroplasma turonicum Tab4c, a genome-scale metabolic model of Spiroplasma turonicum Tab4c. It holds 3 reactions.
The model file names no subsystems; reactions are grouped by the subsystem or pathway that their identifiers have in BiGG, VMH, KEGG or MetaCyc, so a group may be only a fragment of its pathway.

1. Oxoglutarate dehydrogenase (dihydrolipoamide S-succinyltransferase), EC 2.3.1.61
   CoA + S Succinyldihydrolipoamide → Succinyl-CoA + Dihydrolipoamide  (cytosol)

2. Succinyl-CoA synthetase (ADP-forming), EC 6.2.1.5
   ATP + CoA + Succinate ⇌ ADP + Phosphate + Succinyl-CoA  (cytosol)

3. 2 oxoglutarate decarboxylase, EC 4.1.1.71
   2-Oxoglutarate + H+ → CO2 + Succinic semialdehyde  (cytosol)